# Other glycan degradation - Kozakia baliensis
KEGG pathway kba00511
Organism: Kozakia baliensis (Prokaryotes > Bacteria > Alphaproteobacteria > Kozakia)
Projected from a reference pathway through KEGG orthologs, so not all of it need apply to this organism.
Only part of this genome's gene assignments is listed here.
Class: Metabolism > Glycan biosynthesis and metabolism

## Genes
A0U89_15610: beta-N-acetylhexosaminidase [K12373; EC 3.2.1.52]
